Fatty acid elongation in Schaalia turicensis
Subsystem of 131111.13 (emmamglass/PATHGENN), a genome-scale metabolic model of Schaalia turicensis. It holds 9 reactions and 1 gene.
The model file names no subsystems; reactions are grouped by the subsystem or pathway that their identifiers have in BiGG, VMH, KEGG or MetaCyc, so a group may be only a fragment of its pathway.
The model names genes by KEGG entries, such as dex:HWD60_13890. These are probably homologs, not this organism's own genes.

1. Enoyl-Coa Hydratase (C8:0) (rxn34729_c), EC 4.2.1.17, 4.2.1.74
   (S)-Hydroxyoctanoyl-CoA <-> H2O + (2E)-Octenoyl-CoA  (cytosol)
   Genes: dex:HWD60_13890

2. Enoyl-Coa Hydratase (C6:0) (rxn34728_c), EC 4.2.1.-, 4.2.1.17, 4.2.1.74
   (S)-Hydroxyhexanoyl-CoA <-> H2O + (2E)-Hexenoyl-CoA  (cytosol)
   Genes: dex:HWD60_13890

3. Enoyl-Coa Hydratase (C14:0) (rxn34732_c), EC 4.2.1.17, 4.2.1.74
   (S)-3-Hydroxytetradecanoyl-CoA <-> H2O + (2E)-Tetradecenoyl-CoA  (cytosol)
   Genes: dex:HWD60_13890

4. Enoyl-Coa Hydratase (C12:0) (rxn34731_c), EC 4.2.1.17, 4.2.1.74
   (S)-3-Hydroxydodecanoyl-CoA <-> H2O + (2E)-Dodecenoyl-CoA  (cytosol)
   Genes: dex:HWD60_13890

5. Enoyl-Coa Hydratase (C10:0) (rxn34730_c), EC 4.2.1.17, 4.2.1.74
   (S)-Hydroxydecanoyl-CoA <-> H2O + (2E)-Decenoyl-CoA  (cytosol)
   Genes: dex:HWD60_13890

6. (3S)-3-Hydroxyacyl-CoA hydro-lyase (rxn06216_c), EC 4.2.1.-, 4.2.1.134, 4.2.1.17
   (S)-3-Hydroxyacyl-CoA <-> trans-2-Enoyl-CoA + H2O  (cytosol)
   Genes: dex:HWD60_13890

7. Enoyl-Coa Hydratase (C16:0) (rxn34733_c), EC 4.2.1.17, 4.2.1.74
   (S)-3-Hydroxyhexadecanoyl-CoA <-> H2O + (2E)-Hexadecenoyl-CoA  (cytosol)
   Genes: dex:HWD60_13890

8. (S)-3-Hydroxyhexadecanoyl-CoA:NAD+ oxidoreductase (rxn03239_c), EC 1.1.1.211, 1.1.1.35
   (S)-3-Hydroxyhexadecanoyl-CoA + NAD -> 3-Oxopalmitoyl-CoA + NADH + H+  (cytosol)

9. 3-ketoacyl-CoA thiolase (rxn19979_c), EC 2.3.1.155, 2.3.1.16
   CoA + 3-Oxopalmitoyl-CoA -> Acetyl-CoA + Myristoyl-CoA  (cytosol)